Protein biosynthesis > ribosome biogenesis > rRNA biosynthesis
Elaeis guineensis, MapMan bin assignment (PLAZA 5.0)

Identifier: 17.1.1
Parent bin: Protein biosynthesis > ribosome biogenesis
Child terms with annotated genes: Protein biosynthesis > ribosome biogenesis > rRNA biosynthesis > rRNA transcription (4); Protein biosynthesis > ribosome biogenesis > rRNA biosynthesis > post-transcriptional rRNA modification (17); Protein biosynthesis > ribosome biogenesis > rRNA biosynthesis > rRNA processing factor (APUM23) (1); Protein biosynthesis > ribosome biogenesis > rRNA biosynthesis > rRNA processing factor (IRP1) (4); Protein biosynthesis > ribosome biogenesis > rRNA biosynthesis > rRNA processing factor (RRP1) (2); Protein biosynthesis > ribosome biogenesis > rRNA biosynthesis > RNA helicase (ROK1) (1); Protein biosynthesis > ribosome biogenesis > rRNA biosynthesis > RNA endonuclease (FCF1) (2); Protein biosynthesis > ribosome biogenesis > rRNA biosynthesis > ITS1 rRNA removal (3); Protein biosynthesis > ribosome biogenesis > rRNA biosynthesis > ITS2 rRNA removal (4)

Protein biosynthesis > ribosome biogenesis > rRNA biosynthesis > rRNA transcription (4):
p5.00_sc00020_p0125, p5.00_sc00101_p0047, p5.00_sc01827_p0001, p5.00_sc02269_p0001

Protein biosynthesis > ribosome biogenesis > rRNA biosynthesis > post-transcriptional rRNA modification (17):
- p5.00_sc00019_p0026
- p5.00_sc00194_p0019
- p5.00_sc00032_p0142
- p5.00_sc00056_p0026
- p5.00_sc00088_p0020
- p5.00_sc00123_p0039
- p5.00_sc00032_p0121
- p5.00_sc00369_p0003
- p5.00_sc02102_p0001
- p5.00_sc00172_p0017
- p5.00_sc00088_p0021
- p5.00_sc00011_p0107
- p5.00_sc00154_p0055
- p5.00_sc00019_p0229
- p5.00_sc00009_p0194
- p5.00_sc00015_p0119
- p5.00_sc00211_p0021

Protein biosynthesis > ribosome biogenesis > rRNA biosynthesis > rRNA processing factor (APUM23) (1):
p5.00_sc00035_p0123

Protein biosynthesis > ribosome biogenesis > rRNA biosynthesis > rRNA processing factor (IRP1) (4):
- p5.00_sc00005_p0092
- p5.00_sc00020_p0005
- p5.00_sc00091_p0017
- p5.00_sc00125_p0001

Protein biosynthesis > ribosome biogenesis > rRNA biosynthesis > rRNA processing factor (RRP1) (2):
p5.00_sc00019_p0182 p5.00_sc00181_p0014

Protein biosynthesis > ribosome biogenesis > rRNA biosynthesis > RNA helicase (ROK1) (1):
- p5.00_sc00067_p0007

Protein biosynthesis > ribosome biogenesis > rRNA biosynthesis > RNA endonuclease (FCF1) (2):
- p5.00_sc00050_p0087
- p5.00_sc00001_p0356

Protein biosynthesis > ribosome biogenesis > rRNA biosynthesis > ITS1 rRNA removal (3):
- p5.00_sc00037_p0139
- p5.00_sc00131_p0047
- p5.00_sc00197_p0015

Protein biosynthesis > ribosome biogenesis > rRNA biosynthesis > ITS2 rRNA removal (4):
- p5.00_sc00001_p0020
- p5.00_sc00009_p0071
- p5.00_sc00028_p0035
- p5.00_sc00094_p0031
